Isopentenyl diphosphate biosynthesis via mevalonate pathway in Aspergillus cristatus

Class: Isoprenoid biosynthesis. Proteins placed by automatic annotation (unreviewed entries).

Sub-pathway: isopentenyl diphosphate from (R)-mevalonate
Step 1 of 3: mevalonate kinase (EC 2.7.1.36). Genes: SI65_01786 (A0A1E3BU52)
  (R)-mevalonate + ATP = (R)-5-phosphomevalonate + ADP + H(+) [RHEA:17065]
Step 2 of 3: phosphomevalonate kinase (EC 2.7.4.2). Genes: SI65_06619 (A0A1E3BAN2)
  (R)-5-phosphomevalonate + ATP = (R)-5-diphosphomevalonate + ADP [RHEA:16341]
Step 3 of 3: diphosphomevalonate decarboxylase (EC 4.1.1.33). Genes: SI65_03241 (A0A1E3BN60)
  (R)-5-diphosphomevalonate + ATP = isopentenyl diphosphate + ADP + CO2 + phosphate [RHEA:23732]

Not placed at a step:
Other members. Genes: SI65_06031 (A0A1E3BB04), SI65_05071 (A0A1E3BGH8), SI65_04152 (A0A1E3BJI3)
